Spliceosome - Nicrophorus vespilloides (burying beetle)
KEGG pathway nvl03040
Organism: Nicrophorus vespilloides (burying beetle) (Eukaryotes > Animals > Insects > Coleoptera)
Genes are placed on KEGG's reference pathway by orthology. The organism may not use every step.
Class: Genetic Information Processing > Transcription

Genes
SF1 (108567429): splicing factor 1 isoform X1 [K13095]
U2af38 (108566781): splicing factor U2af 38 kDa subunit [K12836]
U2af50 (108567052): splicing factor U2AF 50 kDa subunit [K12837]
Prp5 (108568812): probable ATP-dependent RNA helicase DDX46 [K12811; EC 5.6.2.7]
Hel25E (108566004): ATP-dependent RNA helicase WM6 [K12812; EC 5.6.2.7]
108567982: probable ATP-dependent RNA helicase DDX23 [K12858; EC 5.6.2.7]
l(3)72Ab (108560217): putative U5 small nuclear ribonucleoprotein 200 kDa helicase [K12854; EC 5.6.2.6]
108566495: 116 kDa U5 small nuclear ribonucleoprotein component [K12852]
l(2)37Cb (108558608): putative pre-mRNA-splicing factor ATP-dependent RNA helicase DHX16 [K12813; EC 5.6.2.6]
108561828: G patch domain and KOW motifs-containing protein [K13101]
108562110: pre-mRNA-splicing factor CWC22 homolog [K28450]
108557724: coiled-coil domain-containing protein 94 [K28527]
l(1)G0007 (108566943): pre-mRNA-splicing factor ATP-dependent RNA helicase PRP16 [K12815; EC 5.6.2.6]
108562748: pre-mRNA-processing factor 17 isoform X1 [K12816]
Prp18 (108557187): pre-mRNA-splicing factor 18 [K12817]
108557792: pre-mRNA-splicing factor 18-like [K12817]
Slu7 (108564347): pre-mRNA-splicing factor Slu7 [K12819]
pea (108568158): ATP-dependent RNA helicase DHX8 [K12818; EC 5.6.2.6]
Dhx15 (108557166): putative pre-mRNA-splicing factor ATP-dependent RNA helicase PRP1 [K12820; EC 5.6.2.6]
SmB (108561034): small nuclear ribonucleoprotein-associated protein [K11086]
SmD1 (108563004): probable small nuclear ribonucleoprotein Sm D1 [K11087]
108560717: probable small nuclear ribonucleoprotein Sm D2 [K11096]
SmD2 (108563015): small nuclear ribonucleoprotein Sm D2 [K11096]
SmD3 (108568511): small nuclear ribonucleoprotein Sm D3 [K11088]
SmE (108565113): probable small nuclear ribonucleoprotein E [K11097]
SmF (108559386): small nuclear ribonucleoprotein F [K11098]
SNRPG (108556637): probable small nuclear ribonucleoprotein G [K11099]
snRNP-U1-70K (108556649): U1 small nuclear ribonucleoprotein 70 kDa [K11093]
snRNP-U1-C (108557009): U1 small nuclear ribonucleoprotein [K11095]
